RNA processing > organelle machinery > pre-mRNA splicing > mitochondrial RNA splicing > group-II intron splicing > splicing factor (MISF68)
Oryza sativa ssp. indica, MapMan bin assignment (PLAZA 5.0)

Identifier: 16.11.4.2.1.11
Parent bin: RNA processing > organelle machinery > pre-mRNA splicing > mitochondrial RNA splicing > group-II intron splicing

Genes assigned to this bin (1):
- OsR498G0203377100.01
